Protein translocation > endoplasmic reticulum > co-translational insertion system > SRP (signal recognition particle) complex > component SRP72
Avicennia marina, MapMan bin assignment (PLAZA 5.0)

Identifier: 23.3.1.1.2
Parent bin: Protein translocation > endoplasmic reticulum > co-translational insertion system > SRP (signal recognition particle) complex

Genes assigned to this bin (1):
- MSTRG.12471
